Riboflavin biosynthesis in Rhodocyclus tenuis

Class: Cofactor biosynthesis. Proteins placed by automatic annotation (unreviewed entries).

Sub-pathway: 2-hydroxy-3-oxobutyl phosphate from D-ribulose 5-phosphate
Step 1 of 1: 3,4-dihydroxy-2-butanone-4-phosphate synthase (EC 4.1.99.12). Genes: ribB (GGD90_000411, A0A840GBT0)
  D-ribulose 5-phosphate = (2S)-2-hydroxy-3-oxobutyl phosphate + formate + H(+) [RHEA:18457]

Sub-pathway: 5-amino-6-(D-ribitylamino)uracil from GTP
Step 2 of 4: diaminohydroxyphosphoribosylaminopyrimidine deaminase (EC 3.5.4.26); 5-amino-6-(5-phosphoribosylamino)uracil reductase (EC 1.1.1.193). Genes: GGD90_001760 (A0A840GGR7)
  2,5-diamino-6-hydroxy-4-(5-phosphoribosylamino)-pyrimidine + H2O + H(+) = 5-amino-6-(5-phospho-D-ribosylamino)uracil + NH4(+) [RHEA:21868]
  5-amino-6-(5-phospho-D-ribitylamino)uracil + NADP(+) = 5-amino-6-(5-phospho-D-ribosylamino)uracil + NADPH + H(+) [RHEA:17845]

Sub-pathway: riboflavin from 2-hydroxy-3-oxobutyl phosphate and 5-amino-6-(D-ribitylamino)uracil
Step 1 of 2: 6,7-dimethyl-8-ribityllumazine synthase (EC 2.5.1.78). Genes: ribH (GGD90_000412, A0A840G0R6)
  (2S)-2-hydroxy-3-oxobutyl phosphate + 5-amino-6-(D-ribitylamino)uracil = 6,7-dimethyl-8-(1-D-ribityl)lumazine + phosphate + 2 H2O + H(+) [RHEA:26152]
